Folate biosynthesis in Corynebacterium gottingense
Subsystem of 702969.3 (emmamglass/ProbioticsAndWomensHealth), a genome-scale metabolic model of Corynebacterium gottingense. It holds 13 reactions and 18 genes.
The model file names no subsystems; reactions are grouped by the subsystem or pathway that their identifiers have in BiGG, VMH, KEGG or MetaCyc, so a group may be only a fragment of its pathway.
Identifiers like cii:CIMIT_04975 are KEGG genes, often of other species, which seem to stand in for this genome's matching genes.

- GTP + H2O -> 8-amino-2,12,12-trihydroxy-4,4a,5a,6,9,10,11,11a,12,12a-decahydro-[1,3,2]dioxaphosphinino[4',5':5,6]pyrano[3,2-g]pteridine 2-oxide + PPi + H+ in the cytosol. Molybdenum Cofactor Biosynthesis Protein 1 (EC 4.1.99.18), encoded by cii:CIMIT_04975 or mtuh:I917_06110.
- L-Glutamine + Chorismate <-> ADC + L-Glutamate in the cytosol. Aminodeoxychorismate Synthase (EC 2.6.1.85), encoded by rha:RHA1_ro06665 or ari:UM93_11765 or csan:E3227_07855 or cdz:CD31A_1793.
- ATP + L-Glutamate + Dihydropteroate -> ADP + Phosphate + H+ + Dihydrofolate in the cytosol. 7,8-dihydrofolate synthetase (EC 6.3.2.12, 6.3.2.17), encoded by cgv:CGLAU_09765.
- ADC -> Pyruvate + H+ + ABEE in the cytosol. Aminodeoxychorismate Lyase (EC 4.1.3.38), encoded by cii:CIMIT_09975.
- ABEE + 2-Amino-4-hydroxy-6-hydroxymethyl-7-8-dihydropteridinediphosphate -> Dihydropteroate + PPi in the cytosol. (2-amino-4-hydroxy-7,8-dihydropteridin-6-yl)methyl-diphosphate:4-aminobenzoate 2-amino-4-hydroxydihydropteridine-6-methenyltransferase (EC 2.5.1.15), encoded by cii:CIMIT_10275 or cii:CIMIT_04550.
- ABEE + 6-hydroxymethyl dihydropterin <-> H2O + Dihydropteroate in the cytosol. 2-Amino-4-hydroxy-6-hydroxymethyl-7,8-dihydropteridine:4- (EC 2.5.1.15), encoded by cii:CIMIT_10275 or cii:CIMIT_04550.
- H2O + GTP -> Formamidopyrimidine nucleoside triphosphate + H+ in the cytosol. Gtp 8,9-Hydrolase (EC 3.5.4.16), encoded by lhf:JCM16775_0489 or cii:CIMIT_10280.
- H2O + Formamidopyrimidine nucleoside triphosphate <-> 2,5-Diaminopyrimidine nucleoside triphosphate + Formate + H+ in the cytosol. Formamidopyrimidine Nucleoside Triphosphate Amidohydrolase (EC 3.5.4.16), encoded by lhf:JCM16775_0489 or cii:CIMIT_10280.
- 2,5-Diaminopyrimidine nucleoside triphosphate <-> 2,5-Diamino-6-(5'-triphosphoryl-3',4'-trihydroxy-2'-oxopentyl)- amino-4-oxopyrimidine in the cytosol. 2,5-Diaminopyrimidine Nucleoside Triphosphate Mutase (EC 3.5.4.16), encoded by lhf:JCM16775_0489 or cii:CIMIT_10280.
- 2,5-Diamino-6-(5'-triphosphoryl-3',4'-trihydroxy-2'-oxopentyl)- amino-4-oxopyrimidine -> H2O + 7,8-Dihydroneopterin 3'-triphosphate in the cytosol. 2-Amino-4-Hydroxy-6-(Erythro-1,2,3-Trihydroxypropyl) Dihydropteridine Triphosphate Hydrolase (EC 3.5.4.16), encoded by lhf:JCM16775_0489 or cii:CIMIT_10280.
- 7,8-Dihydroneopterin 3'-triphosphate + 3 H2O -> 3 Phosphate + 2 H+ + Dihydroneopterin in the cytosol. 2-Amino-4-Hydroxy-6-(Erythro-1,2,3-Trihydroxypropyl) Dihydropteridine Triphosphate Phosphohydrolase (Alkaline Optimum) (EC 3.1.3.1), encoded by cii:CIMIT_05410 or bac:BamMC406_4384 or cgv:CGLAU_00795 or llm:llmg_1854.
- Dihydroneopterin <-> Glycolaldehyde + 6-hydroxymethyl dihydropterin in the cytosol. Dihydroneopterin Aldolase (EC 4.1.2.25), encoded by cii:CIMIT_10270.
- ATP + 6-hydroxymethyl dihydropterin <-> AMP + 2 H+ + 2-Amino-4-hydroxy-6-hydroxymethyl-7-8-dihydropteridinediphosphate in the cytosol. 2-amino-4-hydroxy-6-hydroxymethyldihydropteridine diphosphokinase (EC 2.7.6.3), encoded by cii:CIMIT_10265.

Genes: cii:CIMIT_10270, cii:CIMIT_04975, mtuh:I917_06110, cii:CIMIT_05410, bac:BamMC406_4384, cgv:CGLAU_00795, llm:llmg_1854, rha:RHA1_ro06665, ari:UM93_11765, csan:E3227_07855, cdz:CD31A_1793, cii:CIMIT_10275, cii:CIMIT_04550, lhf:JCM16775_0489, cii:CIMIT_10280, cgv:CGLAU_09765, cii:CIMIT_10265, cii:CIMIT_09975